Organism: Acidovorax carolinensis. Proteins placed by automatic annotation (unreviewed entries).

Member: 3-(3-hydroxy-phenyl)propanoic acid hydroxylase (EC 1.14.13.127). Genes: mhpA (CBP36_10160, A0A240UDR5)
  3-(3-hydroxyphenyl)propanoate + NADH + O2 + H(+) = 3-(2,3-dihydroxyphenyl)propanoate + NAD(+) + H2O [RHEA:24785]
  (2E)-3-(3-hydroxyphenyl)prop-2-enoate + NADH + O2 + H(+) = (2E)-3-(2,3-dihydroxyphenyl)prop-2-enoate + NAD(+) + H2O [RHEA:27846]
Member: 2-hydroxy-6-oxonona-2,4-dienedioate hydrolase (EC 3.7.1.14). Genes: mhpC (CBP36_10190, A0A240UDH2)
  (2Z,4E)-2-hydroxy-6-oxonona-2,4-dienedioate + H2O = (2Z)-2-hydroxypenta-2,4-dienoate + succinate + H(+) [RHEA:34187]
  (2Z,4E,7E)-2-hydroxy-6-oxonona-2,4,7-trienedioate + H2O = (2Z)-2-hydroxypenta-2,4-dienoate + fumarate + H(+) [RHEA:34191]
Member: 2-hydroxy-6-oxonona-2,4-dienedioate hydrolase (EC 3.7.1.14). Genes: mhpC (CBP34_10010, A0A240U3E3)
  (2Z,4E,7E)-2-hydroxy-6-oxonona-2,4,7-trienedioate + H2O = (2Z)-2-hydroxypenta-2,4-dienoate + fumarate + H(+) [RHEA:34191]
  (2Z,4E)-2-hydroxy-6-oxonona-2,4-dienedioate + H2O = (2Z)-2-hydroxypenta-2,4-dienoate + succinate + H(+) [RHEA:34187]

Pathway: 3-phenylpropanoate degradation (aromatic compound metabolism) in Acidovorax carolinensis.
